Pyridoxal 5'-phosphate salvage pathway

Organism: Sesamum indicum
Source: Plant Reactome R-SIN-1119534; GO: pyridoxal 5'-phosphate salvage (GO:0009443)

Inferred computationally, by protein orthology, from the curated rice pathway; names of forms and residue numbers follow that pathway's proteins.

Parent pathway: Cofactor biosyntheses

Steps, following the curated links (steps without a link are placed after those that make their inputs):

(1) ATP+pyridoxamine->ADP+pyridoxamine 5'-phosphate
Equation: ATP + PXA -> PXAP + ADP
Compartment: cytosol
Catalysed by: SOS4, pyridoxal kinase activity (EC 2.7.1.35)
Where:
  PXA = pyridoxamine
  PXAP = pyridoxamine 5'-phosphate
Next: step 2

(2) Pyridoxamine-phosphate oxidase
Equation: PXAP + H2O + O2 -> H2O2 + NH3 + PXLP
Compartment: cytosol
Catalysed by: pyridoxal 5'-phosphate synthase, pyridoxamine phosphate oxidase activity (EC 1.4.3.5)
Where:
  PXLP = pyridoxal 5'-phosphate(2-)
  pyridoxal 5'-phosphate synthase = any of SIN_1005737, LOC105157918, Homologues of pyridoxamine 5'-phosphate oxidase family protein (LOC_OS10G23120.1)
  Homologues of pyridoxamine 5'-phosphate oxidase family protein (LOC_OS10G23120.1) = any of SIN_1020503, SIN_1020505

(3) pyridoxal 5'-phosphate synthase
Equation: PDXP + O2 -> H2O2 + PXLP
Compartment: cytosol
Catalysed by: pyridoxal 5'-phosphate synthase, pyridoxamine phosphate oxidase activity (EC 1.4.3.5)
Where:
  PDXP = pyridoxine 5'-phosphate

(4) Pyridoxal kinase
Equation: ATP + PXL -> ADP + PXLP
Compartment: cytosol
Catalysed by: SOS4, pyridoxal kinase activity (EC 2.7.1.35)
Where:
  PXL = pyridoxal

Members (5): LOC105157918, SIN_1005737, SIN_1020503, SIN_1020505, SOS4